Organism: Canis familiaris

Inferred computationally, by protein orthology, from the curated human pathway; names of forms and residue numbers follow that pathway's proteins.

Steps in order:

(1) SLC28C2,3 cotransports RBV and Na+ into cells
Equation: Na+ [extracellular region] + RBV [extracellular region] => RBV [cytosol] + Na+ [cytosol]
Enzyme or catalyst: SLC28A3 [plasma membrane], nucleoside:sodium symporter activity
Where:
  RBV = ribavirin [Guide to Pharmacology:6842]
Evidence (PubMed): 16265592, 20096989, 9647364, 17412768, 24957263
Next: step 9, step 2, step 3, step 11, step 10, step 4

(2) SLC29A1 exports RBV
Equation: RBV [cytosol] => RBV [extracellular region]
Enzyme or catalyst: SLC29A1 [plasma membrane], nucleoside transmembrane transporter activity
Evidence (PubMed): 16265592, 20096989, 20504255, 30716294
Next: step 1

(3) NT5C2 tetramer phosphorylates RBV
Equation: RBV + IMP => RBV-MP + Ino
Compartment: cytosol
Enzyme or catalyst: NT5C2 tetramer, nucleoside phosphotransferase activity (EC 2.7.1.77)
Where:
  RBV-MP = ribavirin 5'-monophosphate(2-)
  Ino = inosine
  NT5C2 tetramer = complex of 4 NT5C2, 4 Mg2+
Evidence (PubMed): 2159925, 15917509, 21396942
Next: step 7

(4) ADK phosphorylates RBV
Equation: RBV + ATP => RBV-MP + ADP
Compartment: cytosol
Enzyme or catalyst: ADK, adenosine kinase activity (EC 2.7.1.20)
Where:
  ADK (as a complex) = complex of ADK, Mg2+
Evidence (PubMed): 2159925, 15917509
Next: step 7

(5) NME1,2 hexamers phosphorylate RBV-DP
Equation: ATP + RBV-DP => RBV-TP + ADP
Compartment: cytosol
Enzyme or catalyst: NME1,2 hexamers, nucleoside diphosphate kinase activity (EC 2.7.4.6)
Where:
  RBV-DP = ribavirin 5'-diphosphate(3-)
  RBV-TP = ribavirin 5'-triphosphate(4-)
  NME1,2 hexamers = any of nucleoside diphosphate kinase 1A:5B heterohexamer, nucleoside diphosphate kinase 2A:4B heterohexamer, NME1:NME2 hexamer, nucleoside diphosphate kinase 4A:2B heterohexamer, nucleoside diphosphate kinase 5A:1B heterohexamer, nucleoside diphosphate kinase A hexamer, nucleoside diphosphate kinase B hexamer
  nucleoside diphosphate kinase 1A:5B heterohexamer = complex of NME1, 5 NME2(1-152)
  nucleoside diphosphate kinase 2A:4B heterohexamer = complex of 2 NME1, 4 NME2(1-152)
  NME1:NME2 hexamer = complex of 3 NME1, 3 NME2(1-152)
  nucleoside diphosphate kinase 4A:2B heterohexamer = complex of 4 NME1, 2 NME2(1-152)
  nucleoside diphosphate kinase 5A:1B heterohexamer = complex of 5 NME1, NME2(1-152)
  nucleoside diphosphate kinase A hexamer = complex of 6 NME1
  nucleoside diphosphate kinase B hexamer = complex of 6 NME2(1-152)
Evidence (PubMed): 12606760, 8626464
Next: step 6, step 9

(6) ITPA dimer hydrolyzes RBV-TP
Equation: RBV-TP + H2O => PPi + RBV-MP
Compartment: cytosol
Enzyme or catalyst: ITPA dimer, nucleoside triphosphate diphosphatase activity (EC 3.6.1.9)
Where:
  ITPA dimer = complex of 2 ITPA
Evidence (PubMed): 20173735, 30045981, 29580856
Next: step 7

(7) RBV-MP is dephosphorylated
Equation: RBV-MP + H2O => RBV + phosphate
Compartment: cytosol
Enzyme or catalyst: NT5C2 tetramer, 5'-nucleotidase activity (EC 3.1.3.5)
Evidence (PubMed): 2159925
Next: step 9, step 11, step 10

(8) SLC29A1 imports RBV
Equation: RBV [extracellular region] => RBV [cytosol]
Enzyme or catalyst: SLC29A1 [plasma membrane], nucleoside transmembrane transporter activity
Evidence (PubMed): 15861032, 18635603, 20096989, 9605565, 31520644, 20504255, 30716294
Next: step 9, step 10

(9) SLC29A3 imports RBV,RBV-TP to mitochondria
Equation: RBV,RBV-TP [cytosol] => RBV,RBV-TP [mitochondrial matrix]
Enzyme or catalyst: SLC29A3 [mitochondrial outer membrane], nucleoside transmembrane transporter activity
Where:
  RBV,RBV-TP = any of RBV, RBV-TP
Evidence (PubMed): 19164483, 20486858, 16446384

(10) PNP trimer transforms RBV to T-CONH2
Equation: RBV + phosphate => R1P + T-CONH2
Compartment: cytosol
Enzyme or catalyst: PNP trimer, purine-nucleoside phosphorylase activity (EC 2.4.2.1)
Where:
  R1P = alpha-D-ribose 1-phosphate(2-)
  T-CONH2 = 1,2,4-triazole-3-carboxamide
  PNP trimer = complex of 3 PNP
Evidence (PubMed): 2737800, 24107682

(11) ADA deamidates RBV
Equation: RBV + H2O => NH4+ + RBV-COOH
Compartment: cytosol
Enzyme or catalyst: ADA, deaminase activity
Where:
  RBV-COOH = ribavirin carboxylate
Evidence (PubMed): 12499231, 280136

Genes (10): ADA, ADK, ITPA, NME1, NME2, NT5C2, PNP, SLC28A3, SLC29A1, SLC29A3

Pathway: Ribavirin ADME
Reactome R-CFA-9755088

Parent pathway: Drug ADME

Evidence (PubMed): 26952879, 16501888